Organism: Fusarium pseudograminearum CS3096. Proteins placed by automatic annotation (unreviewed entries).

Sub-pathway: (R,R)-butane-2,3-diol from pyruvate
Step 2 of 3: acetolactate decarboxylase (EC 4.1.1.5). Genes: FPSE_02826 (K3UWB8)
  (2S)-2-acetolactate + H(+) = (R)-acetoin + CO2 [RHEA:21580]

Pathway: (R,R)-butane-2,3-diol biosynthesis (polyol metabolism) in Fusarium pseudograminearum CS3096.
